One subsystem of EMBL GEMs Mesorhizobium ciceri biovar biserrulae WSM1271, a genome-scale metabolic model of Mesorhizobium ciceri biovar biserrulae WSM1271: 15 reactions and 17 genes.
The model file names no subsystems; reactions are grouped by the subsystem or pathway that their identifiers have in BiGG, VMH, KEGG or MetaCyc, so a group may be only a fragment of its pathway.

- NADPH + Folate → 7,8-Dihydrofolate + NADP+ in the cytosol. Folate reductase (EC 1.5.1.3), encoded by YP_004142396.1.
- Glycolaldehyde + H2O + NAD+ → Glycolate + 2 H+ + NADH in the cytosol. Glycolaldehyde dehydrogenase (EC 1.2.1.21), encoded by YP_004134387.1 or YP_004141044.1 or YP_004144542.1.
- ATP + 2 Amino 4 hydroxy 6 hydroxymethyl 7 8 dihydropteridine → AMP + H+ + 2 Amino 4 hydroxy 6 hydroxymethyl 7 8 dihydropteridine diphosphate in the cytosol. 2-amino-4-hydroxy-6-hydroxymethyldihydropteridine diphosphokinase, encoded by YP_004143258.1.
- 4-Aminobenzoate + 2 Amino 4 hydroxy 6 hydroxymethyl 7 8 dihydropteridine diphosphate → Dihydropteroate + Diphosphate in the cytosol. Dihydropteroate synthase (EC 2.5.1.15), encoded by YP_004143260.1.
- 5,10-Methylenetetrahydrofolate + NADP+ ⇌ 5,10-Methenyltetrahydrofolate + NADPH in the cytosol. Methylenetetrahydrofolate dehydrogenase (NADP) (EC 1.5.1.5), encoded by YP_004141597.1 or YP_004141720.1.
- H2O + 5,10-Methenyltetrahydrofolate ⇌ 10-Formyltetrahydrofolate + H+ in the cytosol. Methenyltetrahydrofolate cyclohydrolase (EC 3.5.4.9), encoded by YP_004141311.1 or YP_004141597.1 or YP_004141720.1.
- 10-Formyltetrahydrofolate + H2O → Formate + H+ + 5,6,7,8-Tetrahydrofolate in the cytosol. Formyltetrahydrofolate deformylase (EC 3.5.1.10), encoded by YP_004142201.1.
- ATP + Formate + 5,6,7,8-Tetrahydrofolate → 10-Formyltetrahydrofolate + ADP + Phosphate in the cytosol. Formate-tetrahydrofolate ligase (EC 6.3.4.3), encoded by YP_004141311.1 or YP_004141720.1.
- H2O + 5,10-Methenyltetrahydrofolate → 5-Formyltetrahydrofolate + H+ in the cytosol. Tetrahydrofolate aminomethyltransferase (EC 2.1.2.10), encoded by YP_004143641.1.
- 5-Formyltetrahydrofolate + H+ → H2O + 5,10-Methenyltetrahydrofolate in the cytosol. Aminomethyltransferase (EC 2.1.2.10), encoded by YP_004142502.1 or YP_004142851.1.
- 5-Formyltetrahydrofolate + ATP → ADP + 5,10-Methenyltetrahydrofolate + Phosphate in the cytosol. 5 formethyltetrahydrofolate cyclo ligase (EC 6.3.3.2), encoded by YP_004140462.1.
- 5,10-Methylenetetrahydrofolate + NAD+ → 5,10-Methenyltetrahydrofolate + NADH in the cytosol. Methylenetetrahydrofolate dehydrogenase  NAD (EC 1.5.1.15), encoded by YP_004141720.1.
- 2 H+ + 5,10-Methylenetetrahydrofolate + NADH → 5-Methyltetrahydrofolate + NAD+ in the cytosol. 5,10-methylenetetrahydrofolate reductase (NADH) (EC 1.5.1.20), encoded by YP_004142301.1.
- H+ + 5,10-Methylenetetrahydrofolate + NADH → 5-Methyltetrahydrofolate + NAD+ in the cytosol. 5,10-methylenetetrahydrofolate reductase (NADH) (EC 1.5.1.20), encoded by YP_004142301.1.
- 2 H+ + 5,10-Methylenetetrahydrofolate + NADPH → 5-Methyltetrahydrofolate + NADP+ in the cytosol. 5 10 methylenetetrahydrofolatereductase  NADPH (EC 1.5.1.20), encoded by YP_004142504.1 or YP_004142537.1.

Genes: YP_004143260.1, YP_004142396.1, YP_004142502.1, YP_004142851.1, YP_004140462.1, YP_004142201.1, YP_004141311.1, YP_004141720.1, YP_004134387.1, YP_004141044.1, YP_004144542.1, YP_004143258.1, YP_004141597.1, YP_004142301.1, YP_004142504.1, YP_004142537.1, YP_004143641.1

Subsystem: Folate Metabolism